Organism: Carpinus fangiana
Source: MapMan bin assignment (PLAZA 5.0)

Pre-assembly (19):
Cfa001129, Cfa001859, Cfa003362, Cfa007465, Cfa010950, Cfa012488, Cfa013547, Cfa016743, Cfa020869, Cfa022163, Cfa022822, Cfa022887, Cfa023376, Cfa024382, Cfa024795, Cfa025555, Cfa026120, Cfa026814, Cfa027243

Transamidase complex (6):
Cfa002842, Cfa024521, Cfa002585, Cfa025345, Cfa006386, Cfa026900

MapMan bin: Protein modification > lipidation > glycophosphatidylinositol (GPI) anchor addition
Identifier: 18.3.4
Parent bin: Protein modification > lipidation
Child terms with annotated genes: Protein modification > lipidation > glycophosphatidylinositol (GPI) anchor addition > GPI pre-assembly (19); Protein modification > lipidation > glycophosphatidylinositol (GPI) anchor addition > GPI transamidase complex (6)
